Organism: Asparagus officinalis
Source: MapMan bin assignment (PLAZA 5.0)

Membrane-associated (2):
evm.TU.AsparagusV1_05.513.V1.1, evm.TU.AsparagusV1_07.426.V1.1

Subgroup 2 (1):
evm.TU.AsparagusV1_06.204.V1.1

MapMan bin: Nucleotide metabolism > purines > GMP biosynthesis > AMP deaminase activities
Identifier: 6.1.2.1
Parent bin: Nucleotide metabolism > purines > GMP biosynthesis
Child terms with annotated genes: Nucleotide metabolism > purines > GMP biosynthesis > AMP deaminase activities > membrane-associated AMP deaminase (FAC1) (2); Nucleotide metabolism > purines > GMP biosynthesis > AMP deaminase activities > N6-methylated-AMP deaminase (MAPDA/ADAL) (1)
